# Peptidoglycan biosynthesis - Staphylococcus nepalensis
KEGG pathway snl00550
Organism: Staphylococcus nepalensis (Prokaryotes > Bacteria > Bacilli > Staphylococcus)
Derived from the reference map by orthology, which does not show that the pathway is active here.
Class: Metabolism > Glycan biosynthesis and metabolism

Peptidoglycan is a macromolecule made of long aminosugar strands cross-linked by short peptides. It forms the cell wall in bacteria surrounding the cytoplasmic membrane. The glycan strands are typically comprised of repeating N-acetylglucosamine (GlcNAc) and N-acetylmuramic acid (MurNAc) disaccharides. Each MurNAc is linked to a peptide of three to five amino acid residues. Disaccharide subunits are first assembled on the cytoplasmic side of the bacterial membrane on a polyisoprenoid anchor (lipid I and II). Polymerization of disaccharide subunits by transglycosylases and cross-linking of glycan strands by transpeptidases occur on the other side of the membrane. Bacterial cell wall biosynthesis inhibitors form a major class of antibiotics.

## Reactions
UDP-N-acetyl-alpha-D-glucosamine => UDP-N-acetyl-3-(1-carboxyvinyl)-D-glucosamine. Phosphoenolpyruvate + UDP-N-acetyl-alpha-D-glucosamine <=> UDP-N-acetyl-3-(1-carboxyvinyl)-D-glucosamine + Orthophosphate (R00660, EC 2.5.1.7). Catalysed by UDP-N-acetylglucosamine 1-carboxyvinyltransferase: BJD96_04180, BJD96_04300.
UDP-N-acetyl-3-(1-carboxyvinyl)-D-glucosamine => UDP-N-acetylmuramate. UDP-N-acetylmuramate + NAD+ <=> UDP-N-acetyl-3-(1-carboxyvinyl)-D-glucosamine + NADH + H+ (R03191, EC 1.3.1.98). Catalysed by UDP-N-acetylmuramate dehydrogenase: BJD96_11170.
UDP-N-acetylmuramate => UDP-N-acetylmuramoyl-L-alanine. ATP + UDP-N-acetylmuramate + L-Alanine <=> ADP + Orthophosphate + UDP-N-acetylmuramoyl-L-alanine (R03193, EC 6.3.2.8). Catalysed by UDP-N-acetylmuramate--alanine ligase: BJD96_05680.
UDP-N-acetylmuramoyl-L-alanine => UDP-N-acetylmuramoyl-L-alanyl-D-glutamate. ATP + UDP-N-acetylmuramoyl-L-alanine + D-Glutamate <=> ADP + Orthophosphate + UDP-N-acetylmuramoyl-L-alanyl-D-glutamate (R02783, EC 6.3.2.9). Catalysed by UDP-N-acetylmuramoylalanine--D-glutamate ligase: murD (BJD96_09125).
UDP-N-acetylmuramoyl-L-alanyl-D-glutamate => UDP-N-acetylmuramoyl-L-alanyl-gamma-D-glutamyl-L-lysine. ATP + UDP-N-acetylmuramoyl-L-alanyl-D-glutamate + L-Lysine <=> ADP + Orthophosphate + UDP-N-acetylmuramoyl-L-alanyl-gamma-D-glutamyl-L-lysine (R02786, EC 6.3.2.7). Catalysed by UDP-N-acetylmuramoyl-L-alanyl-D-glutamate-L-lysine ligase: BJD96_09795.
UDP-N-acetylmuramoyl-L-alanyl-gamma-D-glutamyl-L-lysine + D-Alanyl-D-alanine => UDPMurNAc(oyl-L-Ala-D-gamma-Glu-L-Lys-D-Ala-D-Ala). ATP + UDP-N-acetylmuramoyl-L-alanyl-gamma-D-glutamyl-L-lysine + D-Alanyl-D-alanine <=> ADP + Orthophosphate + UDPMurNAc(oyl-L-Ala-D-gamma-Glu-L-Lys-D-Ala-D-Ala) (R04573, EC 6.3.2.10). Catalysed by UDP-N-acetylmuramoyl-tripeptide--D-alanyl-D-alanine ligase: BJD96_04385.
UDPMurNAc(oyl-L-Ala-D-gamma-Glu-L-Lys-D-Ala-D-Ala) + di-trans,poly-cis-Undecaprenyl phosphate => MurAc(oyl-L-Ala-D-gamma-Glu-L-Lys-D-Ala-D-Ala)-diphospho-undecaprenol. UDPMurNAc(oyl-L-Ala-D-gamma-Glu-L-Lys-D-Ala-D-Ala) + di-trans,poly-cis-Undecaprenyl phosphate <=> UMP + MurAc(oyl-L-Ala-D-gamma-Glu-L-Lys-D-Ala-D-Ala)-diphospho-undecaprenol (R05629, EC 2.7.8.13). Catalysed by phospho-N-acetylmuramoyl-pentapeptide-transferase: BJD96_09130.
MurAc(oyl-L-Ala-D-gamma-Glu-L-Lys-D-Ala-D-Ala)-diphospho-undecaprenol => Undecaprenyl-diphospho-N-acetylmuramoyl-(N-acetylglucosamine)-L-alanyl-gamma-D-glutamyl-L-lysyl-D-alanyl-D-alanine. MurAc(oyl-L-Ala-D-gamma-Glu-L-Lys-D-Ala-D-Ala)-diphospho-undecaprenol + UDP-N-acetyl-alpha-D-glucosamine <=> Undecaprenyl-diphospho-N-acetylmuramoyl-(N-acetylglucosamine)-L-alanyl-gamma-D-glutamyl-L-lysyl-D-alanyl-D-alanine + UDP (R05662, EC 2.4.1.227). Catalysed by UDP-N-acetylglucosamine--N-acetylmuramyl-(pentapeptide) pyrophosphoryl-undecaprenol N-acetylglucosamine transferase: BJD96_07175.
Undecaprenyl-diphospho-N-acetylmuramoyl-(N-acetylglucosamine)-L-alanyl-gamma-D-glutamyl-L-lysyl-D-alanyl-D-alanine => Undecaprenyl-diphospho-N-acetylmuramoyl-(N-acetylglucosamine)-L-alanyl-D-isoglutaminyl-L-lysyl-D-alanyl-D-alanine. ATP + Undecaprenyl-diphospho-N-acetylmuramoyl-(N-acetylglucosamine)-L-alanyl-gamma-D-glutamyl-L-lysyl-D-alanyl-D-alanine + Ammonia <=> ADP + Orthophosphate + Undecaprenyl-diphospho-N-acetylmuramoyl-(N-acetylglucosamine)-L-alanyl-D-isoglutaminyl-L-lysyl-D-alanyl-D-alanine (R05030, EC 6.3.5.13). Catalysed by lipid II isoglutaminyl synthase (glutamine-hydrolysing): BJD96_04920; lipid II isoglutaminyl synthase (glutamine-hydrolysing): BJD96_04915.
Undecaprenyl-diphospho-N-acetylmuramoyl-(N-acetylglucosamine)-L-alanyl-D-isoglutaminyl-L-lysyl-D-alanyl-D-alanine => Undecaprenyl-diphospho-N-acetylmuramoyl-(N-acetylglucosamine)-L-alanyl-D-isoglutaminyl-L-lysyl-(glycyl)-D-alanyl-D-alanine. Glycyl-tRNA(Gly) + Undecaprenyl-diphospho-N-acetylmuramoyl-(N-acetylglucosamine)-L-alanyl-D-isoglutaminyl-L-lysyl-D-alanyl-D-alanine <=> tRNA(Gly) + Undecaprenyl-diphospho-N-acetylmuramoyl-(N-acetylglucosamine)-L-alanyl-D-isoglutaminyl-L-lysyl-(glycyl)-D-alanyl-D-alanine (R08776, EC 2.3.2.16). Catalysed by peptidoglycan pentaglycine glycine transferase (the first glycine): BJD96_03580.
Undecaprenyl-diphospho-N-acetylmuramoyl-(N-acetylglucosamine)-L-alanyl-D-isoglutaminyl-L-lysyl-(glycyl)-D-alanyl-D-alanine => Undecaprenyl-diphospho-N-acetylmuramoyl-(N-acetylglucosamine)-L-alanyl-D-isoglutaminyl-L-lysyl-(glycyl)3-D-alanyl-D-alanine. 2 Glycyl-tRNA(Gly) + Undecaprenyl-diphospho-N-acetylmuramoyl-(N-acetylglucosamine)-L-alanyl-D-isoglutaminyl-L-lysyl-(glycyl)-D-alanyl-D-alanine <=> 2 tRNA(Gly) + Undecaprenyl-diphospho-N-acetylmuramoyl-(N-acetylglucosamine)-L-alanyl-D-isoglutaminyl-L-lysyl-(glycyl)3-D-alanyl-D-alanine (R08777, EC 2.3.2.17). Catalysed by peptidoglycan pentaglycine glycine transferase (the second and third glycine): BJD96_07455.
Undecaprenyl-diphospho-N-acetylmuramoyl-(N-acetylglucosamine)-L-alanyl-D-isoglutaminyl-L-lysyl-(glycyl)3-D-alanyl-D-alanine => Undecaprenyl-diphospho-N-acetylmuramoyl-(N-acetylglucosamine)-L-alanyl-D-isoglutaminyl-L-lysyl-(glycyl)5-D-alanyl-D-alanine. 2 Glycyl-tRNA(Gly) + Undecaprenyl-diphospho-N-acetylmuramoyl-(N-acetylglucosamine)-L-alanyl-D-isoglutaminyl-L-lysyl-(glycyl)3-D-alanyl-D-alanine <=> 2 tRNA(Gly) + Undecaprenyl-diphospho-N-acetylmuramoyl-(N-acetylglucosamine)-L-alanyl-D-isoglutaminyl-L-lysyl-(glycyl)5-D-alanyl-D-alanine (R08778, EC 2.3.2.18). Catalysed by peptidoglycan pentaglycine glycine transferase (the fourth and fifth glycine): BJD96_07450.
UDP-N-acetylmuramoyl-L-alanyl-D-glutamate => UDP-N-acetylmuramoyl-L-alanyl-gamma-D-glutamyl-meso-2,6-diaminopimelate. ATP + UDP-N-acetylmuramoyl-L-alanyl-D-glutamate + meso-2,6-Diaminoheptanedioate <=> ADP + Orthophosphate + UDP-N-acetylmuramoyl-L-alanyl-gamma-D-glutamyl-meso-2,6-diaminopimelate (R02788, EC 6.3.2.13). Catalysed by UDP-N-acetylmuramoyl-L-alanyl-D-glutamate--2,6-diaminopimelate ligase: BJD96_00695.
UDP-N-acetylmuramoyl-L-alanyl-gamma-D-glutamyl-meso-2,6-diaminopimelate + D-Alanyl-D-alanine => UDP-N-acetylmuramoyl-L-alanyl-D-glutamyl-6-carboxy-L-lysyl-D-alanyl-D-alanine. ATP + UDP-N-acetylmuramoyl-L-alanyl-gamma-D-glutamyl-meso-2,6-diaminopimelate + D-Alanyl-D-alanine <=> ADP + Orthophosphate + UDP-N-acetylmuramoyl-L-alanyl-D-glutamyl-6-carboxy-L-lysyl-D-alanyl-D-alanine (R04617, EC 6.3.2.10). Catalysed by UDP-N-acetylmuramoyl-tripeptide--D-alanyl-D-alanine ligase: BJD96_04385.
UDP-N-acetylmuramoyl-L-alanyl-D-glutamyl-6-carboxy-L-lysyl-D-alanyl-D-alanine + di-trans,poly-cis-Undecaprenyl phosphate => Undecaprenyl-diphospho-N-acetylmuramoyl-L-alanyl-D-glutamyl-meso-2,6-diaminopimeloyl-D-alanyl-D-alanine. UDP-N-acetylmuramoyl-L-alanyl-D-glutamyl-6-carboxy-L-lysyl-D-alanyl-D-alanine + di-trans,poly-cis-Undecaprenyl phosphate <=> UMP + Undecaprenyl-diphospho-N-acetylmuramoyl-L-alanyl-D-glutamyl-meso-2,6-diaminopimeloyl-D-alanyl-D-alanine (R05630, EC 2.7.8.13). Catalysed by phospho-N-acetylmuramoyl-pentapeptide-transferase: BJD96_09130.
Undecaprenyl-diphospho-N-acetylmuramoyl-L-alanyl-D-glutamyl-meso-2,6-diaminopimeloyl-D-alanyl-D-alanine => Undecaprenyl-diphospho-N-acetylmuramoyl-(N-acetylglucosamine)-L-alanyl-D-glutamyl-meso-2,6-diaminopimeloyl-D-alanyl-D-alanine. Undecaprenyl-diphospho-N-acetylmuramoyl-L-alanyl-D-glutamyl-meso-2,6-diaminopimeloyl-D-alanyl-D-alanine + UDP-N-acetyl-alpha-D-glucosamine <=> Undecaprenyl-diphospho-N-acetylmuramoyl-(N-acetylglucosamine)-L-alanyl-D-glutamyl-meso-2,6-diaminopimeloyl-D-alanyl-D-alanine + UDP (R05032, EC 2.4.1.227). Catalysed by UDP-N-acetylglucosamine--N-acetylmuramyl-(pentapeptide) pyrophosphoryl-undecaprenol N-acetylglucosamine transferase: BJD96_07175.
UDP-N-acetyl-3-(1-carboxyvinyl)-D-glucosamine => UDP-N-acetylmuramate. UDP-N-acetylmuramate + NADP+ <=> UDP-N-acetyl-3-(1-carboxyvinyl)-D-glucosamine + NADPH + H+ (R03192, EC 1.3.1.98). Catalysed by UDP-N-acetylmuramate dehydrogenase: BJD96_11170.
D-Alanine <=> D-Alanyl-D-alanine. ATP + 2 D-Alanine <=> ADP + Orthophosphate + D-Alanyl-D-alanine (R01150, EC 6.3.2.4). Catalysed by D-alanine-D-alanine ligase: BJD96_04380.
di-trans,poly-cis-Undecaprenol => di-trans,poly-cis-Undecaprenyl phosphate. ATP + di-trans,poly-cis-Undecaprenol <=> ADP + di-trans,poly-cis-Undecaprenyl phosphate (R05626, EC 2.7.1.66). Catalysed by undecaprenol kinase: BJD96_06500.
trans,trans-Farnesyl diphosphate => di-trans,poly-cis-Undecaprenyl diphosphate. trans,trans-Farnesyl diphosphate + 8 Isopentenyl diphosphate <=> di-trans,poly-cis-Undecaprenyl diphosphate + 8 Diphosphate (R06447, EC 2.5.1.31). Catalysed by undecaprenyl diphosphate synthase: BJD96_08360.
di-trans,poly-cis-Undecaprenyl diphosphate => di-trans,poly-cis-Undecaprenyl phosphate. di-trans,poly-cis-Undecaprenyl diphosphate + H2O <=> di-trans,poly-cis-Undecaprenyl phosphate + Orthophosphate (R05627, EC 3.6.1.27). Catalysed by undecaprenyl-diphosphatase: BJD96_11445; undecaprenyl-diphosphatase: BJD96_13755.

## Other genes on the map
BJD96_07040: transglycosylase [K05366; EC 2.4.99.28, 3.4.16.4]
BJD96_01440: cell division protein FtsW [K03588; EC 2.4.99.28]
BJD96_09370: cell division protein FtsW [K03588; EC 2.4.99.28]
BJD96_12825: cell division protein FtsW [K03588; EC 2.4.99.28]
BJD96_13450: cell division protein FtsW [K03588; EC 2.4.99.28]
BJD96_04375: rod shape-determining protein RodA [K05837; EC 2.4.99.28]
BJD96_00795: penicillin-binding protein [K07258; EC 3.4.16.4]
BJD96_11660: D-alanyl-D-alanine carboxypeptidase [K07258; EC 3.4.16.4]
BJD96_12250: hypothetical protein [K07258; EC 3.4.16.4]
BJD96_00790: hypothetical protein [K07260; EC 3.4.17.14]
BJD96_05725: transglycosylase [K12551; EC 2.4.99.28]
BJD96_04995: glycosyltransferase [K04478; EC 2.4.99.28]
BJD96_09135: penicillin-binding protein [K12552; EC 3.4.-.-]
BJD96_06585: penicillin-binding protein [K12553; EC 3.4.-.-]
